Quinolate metabolism in Strix nigrolineata

Class: Secondary metabolite metabolism. Proteins placed by automatic annotation (unreviewed entries).

Member: aminocarboxymuconate-semialdehyde decarboxylase (EC 4.1.1.45). Genes: Acmsd (CICNIG_R12252, A0A7K8V640)
  (2Z,4Z)-2-amino-3-carboxymuconate 6-semialdehyde + H(+) = 2-aminomuconate 6-semialdehyde + CO2 [RHEA:16557]
